# Vesicle trafficking > endocytic trafficking > Retromer-mediated protein recycling > BLOC-1 regulatory complex

Organism: Aegilops tauschii
Source: MapMan bin assignment (PLAZA 5.0)

Vesicle trafficking > endocytic trafficking > Retromer-mediated protein recycling > BLOC-1 regulatory complex > component BLOS1 (1):
AET5Gv20383500

Vesicle trafficking > endocytic trafficking > Retromer-mediated protein recycling > BLOC-1 regulatory complex > component BLOS2 (1):
- AET6Gv20433000

Identifier: 22.4.2.4
Parent bin: Vesicle trafficking > endocytic trafficking > Retromer-mediated protein recycling
Child terms with annotated genes: Vesicle trafficking > endocytic trafficking > Retromer-mediated protein recycling > BLOC-1 regulatory complex > component BLOS1 (1); Vesicle trafficking > endocytic trafficking > Retromer-mediated protein recycling > BLOC-1 regulatory complex > component BLOS2 (1)
